Fatty acid oxidation in Pseudomonas psychrophila RGCB 166
Subsystem of AGORA2 Pseudomonas psychrophila RGCB 166, a genome-scale metabolic model of Pseudomonas psychrophila RGCB 166, version 2.01. It holds 8 reactions and 13 genes.
Reactions are grouped by the subsystem they have in other AGORA2 strains.

reaction | equation | compartment | EC | gene rule | PMID
acetyl-CoA C-acyltransferase (butanoyl-CoA) (r) | Acetyl-CoA + Butanoyl-CoA ⇌ 3-Oxohexanoyl-CoA + CoA | cytoplasm | 2.3.1.16 | TU76_RS22530 or TU76_RS08870 or TU76_RS13390 or TU76_RS15235 or TU76_RS17075 or TU76_RS15330 or TU76_RS15255 or TU76_RS01020 or TU76_RS15255 or TU76_RS01020 or TU76_RS13725 or TU76_RS15330 or TU76_RS15235 or TU76_RS17075 or TU76_RS13390 or TU76_RS22530 | -
acetyl-CoA C-acyltransferase (hexanoyl-CoA) (r) | Acetyl-CoA + Hexanoyl-CoA (n-C6:0CoA) ⇌ 3-Oxooctanoyl-CoA + CoA | cytoplasm | 2.3.1.16 | TU76_RS15255 or TU76_RS01020 or TU76_RS15330 or TU76_RS15235 or TU76_RS17075 or TU76_RS08870 or TU76_RS13390 or TU76_RS22530 | -
acetyl-CoA C-acyltransferase (octanoyl-CoA) (r) | Acetyl-CoA + Octanoyl-CoA (n-C8:0CoA) ⇌ 3-Oxodecanoyl-CoA + CoA | cytoplasm | 2.3.1.16 | TU76_RS15255 or TU76_RS01020 or TU76_RS15330 or TU76_RS15235 or TU76_RS17075 or TU76_RS22530 or TU76_RS08870 or TU76_RS13390 | -
acetyl-CoA C-acyltransferase (decanoyl-CoA) (r) | Acetyl-CoA + Decanoyl-CoA (n-C10:0CoA) ⇌ 3-Oxododecanoyl-CoA + CoA | cytoplasm | 2.3.1.16 | TU76_RS17075 or TU76_RS15235 or TU76_RS13390 or TU76_RS08870 or TU76_RS22530 or TU76_RS01020 or TU76_RS15255 or TU76_RS15330 | -
acetyl-CoA C-acyltransferase (dodecanoyl-CoA) (r) | Acetyl-CoA + Dodecanoyl-CoA (n-C12:0CoA) ⇌ 3-Oxotetradecanoyl-CoA + CoA | cytoplasm | 2.3.1.16 | TU76_RS17075 or TU76_RS15235 or TU76_RS13390 or TU76_RS08870 or TU76_RS22530 or TU76_RS01020 or TU76_RS15255 or TU76_RS15330 | -
acetyl-CoA C-acyltransferase (tetradecanoyl-CoA) (r) | Acetyl-CoA + Tetradecanoyl-CoA (n-C14:0CoA) ⇌ 3-oxopalmitoyl-CoA(4-) + CoA | cytoplasm | 2.3.1.16 | TU76_RS13390 or TU76_RS08870 or TU76_RS22530 or TU76_RS17075 or TU76_RS15235 or TU76_RS15330 or TU76_RS01020 or TU76_RS15255 | -
Acetyl Coenzyme A Acp Transacylase | acyl carrier protein + Acetyl-CoA ⇌ Acetyl-ACP + CoA | cytoplasm | 2.3.1.38 | TU76_RS01795 and (TU76_RS09255 or TU76_RS09575) | -
Malonyl Coenzyme A-Acp Transacylase | acyl carrier protein + Malonyl-CoA ⇌ CoA + Malonyl-[acyl-carrier protein] | cytoplasm | 2.3.1.85 | TU76_RS01810 | -